A KEGG organism pathway
Organism: Coniophora puteana (Eukaryotes > Fungi > Basidiomycetes > Agaricomycetes)
Derived from the reference map by orthology, which does not show that the pathway is active here.

Reactions:
  L-Glutamate => L-Glutamyl 5-phosphate. ATP + L-Glutamate <=> ADP + L-Glutamyl 5-phosphate (R00239, EC 2.7.2.11). Catalysed by glutamate 5-kinase: CONPUDRAFT_118555.
  L-Glutamyl 5-phosphate => L-Glutamate 5-semialdehyde. L-Glutamate 5-semialdehyde + Orthophosphate + NADP+ <=> L-Glutamyl 5-phosphate + NADPH + H+ (R03313, EC 1.2.1.41). Catalysed by glutamate-5-semialdehyde dehydrogenase: CONPUDRAFT_59233.

The pathway described above: Carbapenem biosynthesis - Coniophora puteana
KEGG pathway cput00332
Class: Metabolism > Biosynthesis of other secondary metabolites

Carbapenems are broad-spectrum beta-lactam antibiotics, which are often considered as the antibiotics of last resort. A naturally occurring carbapenem, thienamycin, was first discovered in Streptomyces cattleya. This diagram shows how a simple carbapenem, carbapenem-3-carboxylate, is synthesized from malonyl-CoA and pyrroline-5-carboxylate. For structurally complex carbapenems, such as thienamycin, olivanic acid, epi-thienamycin and carbapenems of the OA-6129 group, uncertainty remains about the mechanism and timing for the inversion of the C-5 carbapenam bridgehead, the desaturation of the C-2/C-3 bond and the attachment of the C-2 and C-6 side chains.
